Organism: Chenopodium quinoa. Proteins placed by automatic annotation (unreviewed entries).

Sub-pathway: lipid IV(A) from (3R)-3-hydroxytetradecanoyl-[acyl-carrier-protein] and UDP-N-acetyl-alpha-D-glucosamine
Step 2 of 6: UDP-3-O-acyl-N-acetylglucosamine deacetylase (EC 3.5.1.108). Genes: AUR62014248 (A0A803LJV1), AUR62038473 (A0A803N0I9)
  a UDP-3-O-[(3R)-3-hydroxyacyl]-N-acetyl-alpha-D-glucosamine + H2O = a UDP-3-O-[(3R)-3-hydroxyacyl]-alpha-D-glucosamine + acetate [RHEA:67816]

Not placed at a step:
Other members. Genes: AUR62020414 (A0A803LY63)

Pathway: lipid IV(A) biosynthesis (glycolipid biosynthesis) in Chenopodium quinoa.
